Pinene, camphor and geraniol degradation - Bradyrhizobium barranii subsp. barranii
KEGG pathway bban00907
Organism: Bradyrhizobium barranii subsp. barranii (Prokaryotes > Bacteria > Alphaproteobacteria > Bradyrhizobium)
Genes are placed on KEGG's reference pathway by orthology. The organism may not use every step.
Class: Metabolism > Metabolism of terpenoids and polyketides

[Reactions]
* Geranoyl-CoA => 3-(4-Methylpent-3-en-1-yl)pent-2-enedioyl-CoA. ATP + Geranoyl-CoA + HCO3- <=> ADP + Orthophosphate + 3-(4-Methylpent-3-en-1-yl)pent-2-enedioyl-CoA (R03494, EC 6.4.1.5). Catalysed by geranyl-CoA carboxylase alpha subunit: J4G43_051140; geranyl-CoA carboxylase beta subunit: J4G43_051145.
* 3-Hydroxy-3-(4-methylpent-3-en-1-yl)glutaryl-CoA => 7-Methyl-3-oxo-6-octenoyl-CoA. 3-Hydroxy-3-(4-methylpent-3-en-1-yl)glutaryl-CoA <=> 7-Methyl-3-oxo-6-octenoyl-CoA + Acetate (R08090, EC 4.1.3.4). Catalysed by hydroxymethylglutaryl-CoA lyase: J4G43_014615, J4G43_025485, J4G43_028565.
* 7-Methyl-3-oxo-6-octenoyl-CoA => 5-Methylhex-4-enoyl-CoA. 7-Methyl-3-oxo-6-octenoyl-CoA + CoA <=> 5-Methylhex-4-enoyl-CoA + Acetyl-CoA (R08091, EC 2.3.1.16). Catalysed by acetyl-CoA acyltransferase: J4G43_007190, J4G43_008990, J4G43_046780.
* (2E)-5-Methylhexa-2,4-dienoyl-CoA => 3-Hydroxy-5-methylhex-4-enoyl-CoA. (2E)-5-Methylhexa-2,4-dienoyl-CoA + H2O <=> 3-Hydroxy-5-methylhex-4-enoyl-CoA (R08093, EC 4.2.1.17). Catalysed by enoyl-CoA hydratase: J4G43_017280; 3-hydroxyacyl-CoA dehydrogenase / enoyl-CoA hydratase / 3-hydroxybutyryl-CoA epimerase: J4G43_013330, J4G43_048690.
* 3-Hydroxy-5-methylhex-4-enoyl-CoA => 5-Methyl-3-oxo-4-hexenoyl-CoA. 3-Hydroxy-5-methylhex-4-enoyl-CoA + NAD+ <=> 5-Methyl-3-oxo-4-hexenoyl-CoA + NADH + H+ (R08094, EC 1.1.1.35). Catalysed by 3-hydroxyacyl-CoA dehydrogenase / enoyl-CoA hydratase / 3-hydroxybutyryl-CoA epimerase: J4G43_013330, J4G43_048690.
* 5-Methyl-3-oxo-4-hexenoyl-CoA => 3-Methylcrotonyl-CoA. 5-Methyl-3-oxo-4-hexenoyl-CoA + CoA <=> 3-Methylcrotonyl-CoA + Acetyl-CoA (R08095, EC 2.3.1.16). Catalysed by acetyl-CoA acyltransferase: J4G43_007190, J4G43_008990, J4G43_046780.
* cis-2-Methyl-5-isopropylhexa-2,5-dienoyl-CoA => 3-Hydroxy-2,6-dimethyl-5-methylene-heptanoyl-CoA. cis-2-Methyl-5-isopropylhexa-2,5-dienoyl-CoA + H2O <=> 3-Hydroxy-2,6-dimethyl-5-methylene-heptanoyl-CoA (R06411, EC 4.2.1.17). Catalysed by enoyl-CoA hydratase: J4G43_017280; 3-hydroxyacyl-CoA dehydrogenase / enoyl-CoA hydratase / 3-hydroxybutyryl-CoA epimerase: J4G43_013330, J4G43_048690.
* trans-2-Methyl-5-isopropylhexa-2,5-dienoyl-CoA => 3-Hydroxy-2,6-dimethyl-5-methylene-heptanoyl-CoA. trans-2-Methyl-5-isopropylhexa-2,5-dienoyl-CoA + H2O <=> 3-Hydroxy-2,6-dimethyl-5-methylene-heptanoyl-CoA (R06412, EC 4.2.1.17). Catalysed by enoyl-CoA hydratase: J4G43_017280; 3-hydroxyacyl-CoA dehydrogenase / enoyl-CoA hydratase / 3-hydroxybutyryl-CoA epimerase: J4G43_013330, J4G43_048690.
* Citronellyl-CoA => Geranoyl-CoA. Citronellyl-CoA + Acceptor <=> Geranoyl-CoA + Reduced acceptor (R08089, EC 1.3.99.-). Catalysed by citronellyl-CoA dehydrogenase: J4G43_051165.
